FANCG: predicted functional interactions
Reactome functional interaction network. Organism: Homo sapiens.

- FANCG has a predicted functional interaction (classifier score) with CDK1 (0.89), DTL (0.89), GABPB1 (0.89), MCM10 (0.89), NUDT1 (0.88), POLD1 (0.89), RAD54L (0.92), TICRR (0.91), TIMELESS (0.94), WDHD1 (0.89).